Organism: Sorghum bicolor
Source: MapMan bin assignment (PLAZA 5.0)

NatA N-terminal acetylase complex (3):
LOC8054385 LOC8068442 Sobic.006G231600

NatB N-terminal acetylase complex (2):
- LOC8061321 (N-terminal acetyltransferase B complex auxiliary subunit NAA25)
- LOC8066028 (N-terminal acetyltransferase B complex catalytic subunit NAA20)

NatC N-terminal acetylase complex (2):
- LOC8056400 (N-alpha-acetyltransferase 35, NatC auxiliary subunit)
- LOC8064790 (N-alpha-acetyltransferase MAK3)

N-terminal acetylase (2):
LOC8075214, LOC8075215

N-terminal acetylase (1):
LOC8084808

N-terminal acetylase (1):
- LOC8080864 (uncharacterized LOC8080864)

N-terminal acetylase (1):
LOC110434926

MapMan bin: Protein modification > acetylation
Identifier: 18.2
Parent bin: Protein modification
Child terms with annotated genes: Protein modification > acetylation > NatA N-terminal acetylase complex (3); Protein modification > acetylation > NatB N-terminal acetylase complex (2); Protein modification > acetylation > NatC N-terminal acetylase complex (2); Protein modification > acetylation > N-terminal acetylase (NatD) (2); Protein modification > acetylation > N-terminal acetylase (NatE) (1); Protein modification > acetylation > N-terminal acetylase (NAA70) (1); Protein modification > acetylation > N-terminal acetylase (NAA60) (1)
